EMBL GEMs Chrysiogenes arsenatis DSM 11915: Aromatic Compound degradation
Organism: Chrysiogenes arsenatis DSM 11915
9 reactions and 1 gene.
The model file names no subsystems; reactions are grouped by the subsystem or pathway that their identifiers have in BiGG, VMH, KEGG or MetaCyc, so a group may be only a fragment of its pathway.

1. Benzaldehyde dehydrogenase, EC 1.2.1.29
   H2O + Nicotinamide adenine dinucleotide + Benzaldehyde -> 2 H+ + Nicotinamide adenine dinucleotide - reduced + Benzoate  (cytosol)
   Genes: WP_027388985.1

2. Succinyl:benzoate CoA transferase
   4 H+ + Succinyl-CoA + Benzoate <-> Succinate + Benzoyl-CoA  (cytosol)

3. Benzoylsuccinyl-CoA thiolase
   Coenzyme A + 4 H+ + O-Succinylbenzoyl-CoA <-> Succinyl-CoA + Benzoyl-CoA  (cytosol)

4. Benzylsuccinate CoA-transferase, EC 2.8.3.15
   Succinyl-CoA + Benzylsuccinate <-> Succinate + Benzylsuccinyl-CoA  (cytosol)

5. Benzylsuccinyl-CoA dehydrogenase
   Flavin adenine dinucleotide reduced + E-Phenylitaconyl-CoA -> Flavin adenine dinucleotide oxidized + Benzylsuccinyl-CoA  (cytosol)

6. Benzylsuccinate synthase, EC 4.1.99.11
   Fumarate + Toluene <-> Benzylsuccinate  (cytosol)

7. Phenylitaconyl-CoA hydratase, EC 4.2.1.-
   H2O + E-Phenylitaconyl-CoA <-> (Hydroxymethylphenyl)succinyl-CoA  (cytosol)

8. 2-[hydroxy(phenyl)methyl]-succinyl-CoA dehydrogenase
   Nicotinamide adenine dinucleotide + (Hydroxymethylphenyl)succinyl-CoA <-> H+ + Nicotinamide adenine dinucleotide - reduced + O-Succinylbenzoyl-CoA  (cytosol)

9. VNDH 2, EC 1.2.1.64
   H2O + Nicotinamide adenine dinucleotide + 4-Hydroxybenzaldehyde -> 4-Hydroxybenzoate + 2 H+ + Nicotinamide adenine dinucleotide - reduced  (cytosol)
   Genes: WP_027388985.1